Organism: Oceanospirillum sediminis. Proteins placed by automatic annotation (unreviewed entries).

Sub-pathway: UDP from UMP (UMPK route)
Step 1 of 1: UMP kinase (EC 2.7.4.22). Genes: pyrH (H4O21_00230, A0A839II96)
  UMP + ATP = UDP + ADP [RHEA:24400]

Sub-pathway: CTP from UDP
Step 2 of 2: CTP synthase (glutamine hydrolyzing) (EC 6.3.4.2). Genes: pyrG (H4O21_00150, A0A839IKI8)
  UTP + L-glutamine + ATP + H2O = CTP + L-glutamate + ADP + phosphate + 2 H(+) [RHEA:26426]
  UTP + NH4(+) + ATP = CTP + ADP + phosphate + 2 H(+) [RHEA:16597]
  L-glutamine + H2O = L-glutamate + NH4(+) [RHEA:15889]

Pathway: CTP biosynthesis via de novo pathway (pyrimidine metabolism) in Oceanospirillum sediminis.
